Organism: Kockovaella imperatae. Proteins placed by automatic annotation (unreviewed entries).

Sub-pathway: L-histidine from 5-phospho-alpha-D-ribose 1-diphosphate
Step 1 of 9: ATP phosphoribosyltransferase (EC 2.4.2.17). Genes: BD324DRAFT_583274 (A0A1Y1U8Q3)
  1-(5-phospho-beta-D-ribosyl)-ATP + diphosphate = 5-phospho-alpha-D-ribose 1-diphosphate + ATP [RHEA:18473]
Step 3 of 9: phosphoribosyl-AMP cyclohydrolase (EC 3.5.4.19); phosphoribosyl-ATP diphosphatase (EC 3.6.1.31); histidinol dehydrogenase (EC 1.1.1.23). Genes: BD324DRAFT_617103 (A0A1Y1UQC1)
  1-(5-phospho-beta-D-ribosyl)-5'-AMP + H2O = 1-(5-phospho-beta-D-ribosyl)-5-[(5-phospho-beta-D-ribosylamino)methylideneamino]imidazole-4-carboxamide [RHEA:20049]
  1-(5-phospho-beta-D-ribosyl)-ATP + H2O = 1-(5-phospho-beta-D-ribosyl)-5'-AMP + diphosphate + H(+) [RHEA:22828]
  L-histidinol + 2 NAD(+) + H2O = L-histidine + 2 NADH + 3 H(+) [RHEA:20641]
Step 4 of 9: 1-(5-phosphoribosyl)-5-[(5-phosphoribosylamino)methylideneamino]imidazole-4-carboxamide isomerase (EC 5.3.1.16). Genes: BD324DRAFT_614801 (A0A1Y1UNW6)
  1-(5-phospho-beta-D-ribosyl)-5-[(5-phospho-beta-D-ribosylamino)methylideneamino]imidazole-4-carboxamide = 5-[(5-phospho-1-deoxy-D-ribulos-1-ylimino)methylamino]-1-(5-phospho-beta-D-ribosyl)imidazole-4-carboxamide [RHEA:15469]
Step 5 of 9: imidazole glycerol-phosphate synthase (EC 4.3.2.10); glutaminase (EC 3.5.1.2). Genes: BD324DRAFT_596848 (A0A1Y1UT40)
  5-[(5-phospho-1-deoxy-D-ribulos-1-ylimino)methylamino]-1-(5-phospho-beta-D-ribosyl)imidazole-4-carboxamide + L-glutamine = D-erythro-1-(imidazol-4-yl)glycerol 3-phosphate + 5-amino-1-(5-phospho-beta-D-ribosyl)imidazole-4-carboxamide + L-glutamate + H(+) [RHEA:24793]
  L-glutamine + H2O = L-glutamate + NH4(+) [RHEA:15889]
Step 6 of 9: imidazoleglycerol-phosphate dehydratase (EC 4.2.1.19). Genes: BD324DRAFT_580957 (A0A1Y1UEK6)
  D-erythro-1-(imidazol-4-yl)glycerol 3-phosphate = 3-(imidazol-4-yl)-2-oxopropyl phosphate + H2O [RHEA:11040]
Step 8 of 9: histidinol-phosphatase (EC 3.1.3.15). Genes: BD324DRAFT_616494 (A0A1Y1USG3)
  L-histidinol phosphate + H2O = L-histidinol + phosphate [RHEA:14465]

Pathway: L-histidine biosynthesis (amino-acid biosynthesis) in Kockovaella imperatae.
